7,8-dihydroneopterin triphosphate biosynthesis in Flavobacterium profundi

Class: Cofactor biosynthesis. Proteins placed by automatic annotation (unreviewed entries).

Sub-pathway: 7,8-dihydroneopterin triphosphate from GTP
Step 1 of 1: GTP cyclohydrolase I (EC 3.5.4.16). Genes: folE (GOQ30_14215, A0A6I4ITW9), folE (GOQ30_17010, A0A6I4IVE6)
  GTP + H2O = 7,8-dihydroneopterin 3'-triphosphate + formate + H(+) [RHEA:17473]
